Organism: Secale cereale

Inferred computationally, by protein orthology, from the curated rice pathway; names of forms and residue numbers follow that pathway's proteins.

Steps (the source gives no order; links and order are inferred where one step's product is used by another):

Step 1: expression of ICE1 homolog
Outputs: SECCE3Rv1G0209310
Location: nucleoplasm
Leads to: step 5, step 3, step 2

Step 2: ubiquitinylation of ICE1 mediated by HOS1 homolog
SECCE3Rv1G0209310 -> SECCE3Rv1G0209310
Location: nucleoplasm
Catalysed by: SECCE4Rv1G0222290, ubiquitin protein ligase activity
Leads to: step 5, step 3

Step 3: expression of MYB15 homolog
Outputs: Homologues of MYB15 homolog
Location: nucleoplasm
Inhibitors (-): SECCE3Rv1G0209310
Where:
  Homologues of MYB15 homolog = any of SECCE6Rv1G0399080, SECCE6Rv1G0399020
Leads to: step 5

Step 4: expression of ZAT12 homolog
Outputs: Homologues of ZAT12 homolog
Location: nucleoplasm
Where:
  Homologues of ZAT12 homolog = any of SECCE3Rv1G0197400, SECCE3Rv1G0197380
Leads to: step 5

Step 5: expression of CBF1 homolog
Outputs: CBF1 homolog
Location: nucleoplasm
Positive regulators: SECCE3Rv1G0209310
Inhibitors (-): Homologues of MYB15 homolog | Homologues of ZAT12 homolog
Where:
  CBF1 homolog = any of Homologues of DREB1C, CBF1 homolog (SECCE2Rv1G0115950), DREB1G (SECCE6Rv1G0402890)
  Homologues of DREB1C = any of SECCEUnv1G0537320, SECCE6Rv1G0445940, SECCE4Rv1G0278800, SECCE4Rv1G0278790
Leads to: step 8, step 6

Step 6: expression of RAP2-1 homolog
Outputs: SECCE4Rv1G0260540
Location: nucleoplasm
Positive regulators: CBF1 homolog

Step 7: expression of LOS2 homolog
Outputs: LOS2 homolog
Location: nucleoplasm
Where:
  LOS2 homolog = any of Homologues of LOS2 homolog, SECCE4Rv1G0270560
  Homologues of LOS2 homolog = any of LOS2 homolog (SECCE5Rv1G0297710), LOS2 homolog (SECCE5Rv1G0297700)
Leads to: step 8

Step 8: expression of ZAT10 homolog
Outputs: SECCE5Rv1G0306540
Location: nucleoplasm
Inhibitors (-): CBF1 homolog | LOS2 homolog

Step 9: expression of CTB1
Outputs: SECCE2Rv1G0121690
Location: nucleoplasm

Step 10: expression of HVA1 homolog
Outputs: Homologues of HVA1 homolog
Location: vacuolar lumen
Where:
  Homologues of HVA1 homolog = any of HVA1 homolog (SECCE1Rv1G0051820), HVA1 homolog (SECCE1Rv1G0051850), HVA1 homolog (SECCE1Rv1G0035550), HVA1 homolog (SECCE1Rv1G0051870), HVA1 homolog (SECCE1Rv1G0051840), HVA1 homolog (SECCE1Rv1G0051810), HVA1 homolog (SECCE1Rv1G0051860)

Step 11: expression of FR6
Outputs: SECCE1Rv1G0026910
Location: nucleoplasm

Participating genes (26): SECCE1Rv1G0026910, SECCE1Rv1G0035550, SECCE1Rv1G0051810, SECCE1Rv1G0051820, SECCE1Rv1G0051840, SECCE1Rv1G0051850, SECCE1Rv1G0051860, SECCE1Rv1G0051870, SECCE2Rv1G0115950, SECCE2Rv1G0121690, SECCE3Rv1G0197380, SECCE3Rv1G0197400, SECCE3Rv1G0209310, SECCE4Rv1G0222290, SECCE4Rv1G0260540, SECCE4Rv1G0270560, SECCE4Rv1G0278790, SECCE4Rv1G0278800, SECCE5Rv1G0297700, SECCE5Rv1G0297710, SECCE5Rv1G0306540, SECCE6Rv1G0399020, SECCE6Rv1G0399080, SECCE6Rv1G0402890, SECCE6Rv1G0445940, SECCEUnv1G0537320

Pathway: Response to cold temperature
Plant Reactome R-SCR-8879007; GO: response to cold (GO:0009409)

Part of: Responses to stimuli: abiotic stimuli and stresses